1-deoxy-D-xylulose 5-phosphate biosynthesis in Leptospira broomii serovar Hurstbridge str. 5399

Class: Metabolic intermediate biosynthesis. Proteins placed by automatic annotation (unreviewed entries).

Sub-pathway: 1-deoxy-D-xylulose 5-phosphate from D-glyceraldehyde 3-phosphate and pyruvate
Step 1 of 1: 1-deoxy-D-xylulose-5-phosphate synthase (EC 2.2.1.7). Genes: dxs (LEP1GSC050_0764, T0GJ81)
  D-glyceraldehyde 3-phosphate + pyruvate + H(+) = 1-deoxy-D-xylulose 5-phosphate + CO2 [RHEA:12605]
